Organism: Chlamydomonas reinhardtii
Source: MapMan bin assignment (PLAZA 5.0)

Genes assigned to this bin (1):
- CHLRE_02g142800v5 (uncharacterized protein)

MapMan bin: RNA biosynthesis > organelle machinery > RNA polymerase activities > plastid-encoded RNA polymerase (PEP) complex > essential co-factor components > component PAP10/TrxZ
Identifier: 15.6.1.2.2.10
Parent bin: RNA biosynthesis > organelle machinery > RNA polymerase activities > plastid-encoded RNA polymerase (PEP) complex > essential co-factor components
